MapMan bin: RNA biosynthesis > transcriptional regulation > transcription factor (HUA2)
Species: Lolium perenne
Database: MapMan bin assignment (PLAZA 5.0)
Identifier: 15.5.47
Parent bin: RNA biosynthesis > transcriptional regulation

Genes assigned to this bin (3):
- V3.Lp_chr2_0G3398
- V3.Lp_chr4_0G18436
- V3.Lp_chr7_0.1G8198
